Organism: Glycine soja
Source: PlantRegMap
Method: promoter scan with the factor's binding motif, no further support

Genes with the motif in their promoter (1300):
glysoja_026634, glysoja_030138, glysoja_029559, glysoja_033790, glysoja_030577, glysoja_007777, glysoja_043442, glysoja_038263, glysoja_036617, glysoja_036413, glysoja_004084, glysoja_010913, glysoja_015667, glysoja_009497, glysoja_014526, glysoja_020976, glysoja_024146, glysoja_002055, glysoja_036710, glysoja_035964, glysoja_022015, glysoja_024323, glysoja_042016, glysoja_012368, glysoja_016400,
glysoja_012822, glysoja_000074, glysoja_027434, glysoja_039074, glysoja_026816, glysoja_021488, glysoja_022318, glysoja_027714, glysoja_027107, glysoja_044904, glysoja_033152, glysoja_023989, glysoja_009185, glysoja_028338, glysoja_029738, glysoja_005405, glysoja_028592, glysoja_025980, glysoja_048250, glysoja_022081, glysoja_025838, glysoja_046169, glysoja_042883, glysoja_020868, glysoja_003680,
glysoja_047027, glysoja_014798, glysoja_046336, glysoja_019528, glysoja_017047, glysoja_010676, glysoja_020515, glysoja_011999, glysoja_011077, glysoja_037524, glysoja_009775, glysoja_034695, glysoja_044225, glysoja_011599, glysoja_013277, glysoja_012148, glysoja_028463, glysoja_043837, glysoja_020130, glysoja_038879, glysoja_044846, glysoja_035970, glysoja_003343, glysoja_049990, glysoja_047181,
glysoja_030310, glysoja_017336, glysoja_011627, glysoja_003476, glysoja_000418, glysoja_049431, glysoja_007513, glysoja_035770, glysoja_025299, glysoja_010253, glysoja_029387, glysoja_000315, glysoja_044870, glysoja_031156, glysoja_007980, glysoja_023019, glysoja_042423, glysoja_001545, glysoja_045053, glysoja_049793, glysoja_016933, glysoja_001158, glysoja_001201, glysoja_018339, glysoja_029535,
glysoja_040739, glysoja_028047, glysoja_011252, glysoja_043765, glysoja_000233, glysoja_015412, glysoja_044531, glysoja_019910, glysoja_016641, glysoja_020070, glysoja_026843, glysoja_034813, glysoja_045685, glysoja_014152, glysoja_003696, glysoja_018030, glysoja_006085, glysoja_044671, glysoja_018694, glysoja_043854, glysoja_001509, glysoja_034637, glysoja_019108, glysoja_006360, glysoja_026136,
glysoja_038588, glysoja_027415, glysoja_044113, glysoja_040349, glysoja_009210, glysoja_022474, glysoja_023971, glysoja_006917, glysoja_026254, glysoja_035436, glysoja_025854, glysoja_050336, glysoja_008178, glysoja_006565, glysoja_010267, glysoja_004987, glysoja_048012, glysoja_030080, glysoja_016451, glysoja_023981, glysoja_034844, glysoja_049782, glysoja_030425, glysoja_009281, glysoja_044223,
glysoja_004184, glysoja_036575, glysoja_006330, glysoja_028919, glysoja_031395, glysoja_038068, glysoja_000416, glysoja_012913, glysoja_024500, glysoja_038466, glysoja_008328, glysoja_015893, glysoja_026246, glysoja_036712, glysoja_009672, glysoja_018770, glysoja_035981, glysoja_034218, glysoja_026806, glysoja_007979, glysoja_044847, glysoja_045645, glysoja_033245, glysoja_035846, glysoja_043052,
glysoja_000385, glysoja_014224, glysoja_026919, glysoja_050263, glysoja_001409, glysoja_042415, glysoja_029765, glysoja_014739, glysoja_035126, glysoja_020627, glysoja_025271, glysoja_002738, glysoja_033026, glysoja_002056, glysoja_034744, glysoja_015009, glysoja_039147, glysoja_005826, glysoja_031258, glysoja_013682, glysoja_022771, glysoja_024405, glysoja_036886, glysoja_040106, glysoja_031001,
glysoja_038517, glysoja_040302, glysoja_016696, glysoja_023203, glysoja_000245, glysoja_040514, glysoja_015369, glysoja_030172, glysoja_030890, glysoja_006801, glysoja_048006, glysoja_040362, glysoja_010066, glysoja_040200, glysoja_009082, glysoja_016753, glysoja_016241, glysoja_049432, glysoja_042965, glysoja_000079, glysoja_031667, glysoja_035276, glysoja_040904, glysoja_020048, glysoja_027126,
glysoja_025463, glysoja_014201, glysoja_004763, glysoja_024892, glysoja_023628, glysoja_035791, glysoja_007832, glysoja_004334, glysoja_024175, glysoja_043533, glysoja_024206, glysoja_030428, glysoja_037488, glysoja_037088, glysoja_013380, glysoja_007971, glysoja_038995, glysoja_036700, glysoja_002175, glysoja_034318, glysoja_041688, glysoja_043868, glysoja_044247, glysoja_013651, glysoja_026112,
glysoja_041545, glysoja_015569, glysoja_015961, glysoja_038965, glysoja_022758, glysoja_000994, glysoja_012304, glysoja_000769, glysoja_042467, glysoja_029702, glysoja_035278, glysoja_033019, glysoja_045640, glysoja_017149, glysoja_011312, glysoja_007597, glysoja_019606, glysoja_039773, glysoja_045673, glysoja_013686, glysoja_008296, glysoja_016174, glysoja_032197, glysoja_031606, glysoja_014825,
glysoja_026989, glysoja_042544, glysoja_048891, glysoja_035435, glysoja_000888, glysoja_009375, glysoja_012724, glysoja_023627, glysoja_019124, glysoja_039408, glysoja_002083, glysoja_006412, glysoja_042903, glysoja_035908, glysoja_000259, glysoja_008928, glysoja_032823, glysoja_008227, glysoja_019654, glysoja_027429, glysoja_004257, glysoja_047116, glysoja_009812, glysoja_020698, glysoja_046502,
glysoja_042783, glysoja_022248, glysoja_018663, glysoja_003216, glysoja_041418, glysoja_047009, glysoja_040710, glysoja_018984, glysoja_044405, glysoja_043245, glysoja_002567, glysoja_041510, glysoja_000479, glysoja_033400, glysoja_006999, glysoja_016312, glysoja_002277, glysoja_007462, glysoja_043794, glysoja_004198, glysoja_010940, glysoja_006058, glysoja_001228, glysoja_041473, glysoja_027659,
glysoja_003865, glysoja_000982, glysoja_021232, glysoja_050364, glysoja_034964, glysoja_010884, glysoja_002980, glysoja_018136, glysoja_001553, glysoja_027328, glysoja_035786, glysoja_050081, glysoja_022628, glysoja_016646, glysoja_036985, glysoja_040730, glysoja_035152, glysoja_014582, glysoja_041318, glysoja_003169, glysoja_025050, glysoja_035926, glysoja_034912, glysoja_023746, glysoja_029055,
glysoja_036758, glysoja_036868, glysoja_030340, glysoja_002911, glysoja_017718, glysoja_033264, glysoja_010326, glysoja_047963, glysoja_033292, glysoja_010296, glysoja_037186, glysoja_015793, glysoja_041701, glysoja_021303, glysoja_037051, glysoja_001293, glysoja_043945, glysoja_014732, glysoja_038706, glysoja_015837, glysoja_013379, glysoja_035354, glysoja_027718, glysoja_022294, glysoja_017845,
glysoja_012033, glysoja_007952, glysoja_042033, glysoja_028797, glysoja_012890, glysoja_038915, glysoja_018349, glysoja_003740, glysoja_018296, glysoja_010286, glysoja_029370, glysoja_044532, glysoja_024754, glysoja_013603, glysoja_002166, glysoja_017621, glysoja_003818, glysoja_036674, glysoja_031994, glysoja_029737, glysoja_017486, glysoja_028220, glysoja_013050, glysoja_043105, glysoja_030001,
glysoja_033317, glysoja_044682, glysoja_042874, glysoja_041752, glysoja_050386, glysoja_025625, glysoja_039659, glysoja_024555, glysoja_035174, glysoja_013214, glysoja_027350, glysoja_038442, glysoja_021497, glysoja_000786, glysoja_005572, glysoja_034389, glysoja_034729, glysoja_046296, glysoja_016051, glysoja_030698, glysoja_029812, glysoja_035487, glysoja_039096, glysoja_017308, glysoja_042912,
glysoja_039844, glysoja_003632, glysoja_011882, glysoja_008925, glysoja_030918, glysoja_037993, glysoja_049744, glysoja_044999, glysoja_011562, glysoja_037478, glysoja_022434, glysoja_025317, glysoja_027976, glysoja_015264, glysoja_008511, glysoja_023210, glysoja_041455, glysoja_026151, glysoja_026698, glysoja_003085, glysoja_029338, glysoja_000603, glysoja_042795, glysoja_005280, glysoja_030932,
glysoja_043096, glysoja_039819, glysoja_001593, glysoja_048265, glysoja_003198, glysoja_002609, glysoja_012139, glysoja_008123, glysoja_015694, glysoja_047258, glysoja_033389, glysoja_011652, glysoja_028379, glysoja_019548, glysoja_019730, glysoja_014146, glysoja_027615, glysoja_035125, glysoja_036955, glysoja_048909, glysoja_023646, glysoja_000184, glysoja_041997, glysoja_037872, glysoja_039217,
glysoja_037718, glysoja_021681, glysoja_018347, glysoja_035993, glysoja_024583, glysoja_000299, glysoja_000228, glysoja_023274, glysoja_007260, glysoja_021391, glysoja_038375, glysoja_041949, glysoja_045288, glysoja_035198, glysoja_007379, glysoja_037649, glysoja_024989, glysoja_025268, glysoja_043366, glysoja_047252, glysoja_033178, glysoja_041577, glysoja_012146, glysoja_015557, glysoja_044698,
glysoja_021791, glysoja_039668, glysoja_026364, glysoja_021879, glysoja_002416, glysoja_027937, glysoja_003530, glysoja_036970, glysoja_033987, glysoja_031819, glysoja_040191, glysoja_014986, glysoja_048826, glysoja_002488, glysoja_019867, glysoja_015410, glysoja_039531, glysoja_024372, glysoja_027405, glysoja_012264, glysoja_006661, glysoja_045198, glysoja_027515, glysoja_026709, glysoja_004950,
glysoja_034681, glysoja_003178, glysoja_047553, glysoja_038969, glysoja_041844, glysoja_043550, glysoja_040433, glysoja_020688, glysoja_000580, glysoja_001125, glysoja_017770, glysoja_011828, glysoja_007078, glysoja_006590, glysoja_047500, glysoja_001137, glysoja_007699, glysoja_003318, glysoja_011208, glysoja_043414, glysoja_019569, glysoja_026122, glysoja_032640, glysoja_032839, glysoja_046198,
glysoja_023255, glysoja_011813, glysoja_004497, glysoja_050286, glysoja_028448, glysoja_029725, glysoja_019649, glysoja_001179, glysoja_033752, glysoja_005995, glysoja_026396, glysoja_021752, glysoja_007752, glysoja_005035, glysoja_009222, glysoja_029740, glysoja_022319, glysoja_042289, glysoja_041337, glysoja_003951, glysoja_035362, glysoja_012436, glysoja_013174, glysoja_014345, glysoja_027323,
glysoja_027017, glysoja_038597, glysoja_046750, glysoja_031587, glysoja_030130, glysoja_037166, glysoja_035237, glysoja_030452, glysoja_021955, glysoja_045337, glysoja_049308, glysoja_045144, glysoja_032683, glysoja_028258, glysoja_038112, glysoja_032701, glysoja_013495, glysoja_029644, glysoja_022308, glysoja_011841, glysoja_029651, glysoja_014382, glysoja_004382, glysoja_029786, glysoja_003472,
glysoja_012576, glysoja_039682, glysoja_047998, glysoja_034983, glysoja_043512, glysoja_044218, glysoja_020656, glysoja_027914, glysoja_011063, glysoja_037691, glysoja_021828, glysoja_046726, glysoja_039835, glysoja_015012, glysoja_038859, glysoja_004907, glysoja_006692, glysoja_011239, glysoja_026176, glysoja_023034, glysoja_041524, glysoja_034581, glysoja_017096, glysoja_006202, glysoja_009125,
glysoja_038261, glysoja_027893, glysoja_019216, glysoja_010566, glysoja_024972, glysoja_026724, glysoja_039196, glysoja_039609, glysoja_009863, glysoja_031722, glysoja_028355, glysoja_002978, glysoja_042129, glysoja_050204, glysoja_016789, glysoja_032369, glysoja_018746, glysoja_049732, glysoja_049124, glysoja_015679, glysoja_049839, glysoja_005446, glysoja_044819, glysoja_041065, glysoja_029896,
glysoja_012564, glysoja_040039, glysoja_019858, glysoja_011796, glysoja_026509, glysoja_024450, glysoja_041372, glysoja_030582, glysoja_007551, glysoja_012929, glysoja_039183, glysoja_045910, glysoja_032337, glysoja_008245, glysoja_035240, glysoja_035204, glysoja_049991, glysoja_038044, glysoja_003924, glysoja_006496, glysoja_004199, glysoja_002996, glysoja_032224, glysoja_031761, glysoja_006080,
glysoja_037643, glysoja_045433, glysoja_008157, glysoja_003909, glysoja_024048, glysoja_037795, glysoja_010885, glysoja_047369, glysoja_028464, glysoja_041734, glysoja_042964, glysoja_020789, glysoja_050388, glysoja_000179, glysoja_003104, glysoja_010902, glysoja_028208, glysoja_037179, glysoja_024876, glysoja_025249, glysoja_016283, glysoja_021388, glysoja_003261, glysoja_035226, glysoja_006409,
glysoja_036436, glysoja_048097, glysoja_016755, glysoja_029465, glysoja_049310, glysoja_031736, glysoja_004819, glysoja_001450, glysoja_043123, glysoja_017719, glysoja_037344, glysoja_044070, glysoja_019520, glysoja_002022, glysoja_021226, glysoja_030703, glysoja_018435, glysoja_000021, glysoja_042610, glysoja_007887, glysoja_041814, glysoja_029525, glysoja_009083, glysoja_011960, glysoja_014721,
glysoja_043564, glysoja_016636, glysoja_026494, glysoja_034360, glysoja_014172, glysoja_034825, glysoja_047757, glysoja_022695, glysoja_007418, glysoja_009152, glysoja_011786, glysoja_041079, glysoja_023732, glysoja_043824, glysoja_041705, glysoja_020069, glysoja_046662, glysoja_014878, glysoja_001919, glysoja_015917, glysoja_026792, glysoja_045250, glysoja_022099, glysoja_011893, glysoja_005165,
glysoja_027012, glysoja_048191, glysoja_033554, glysoja_022227, glysoja_009486, glysoja_016953, glysoja_016771, glysoja_028055, glysoja_013800, glysoja_040318, glysoja_037725, glysoja_004619, glysoja_043465, glysoja_022676, glysoja_020598, glysoja_043777, glysoja_001268, glysoja_007595, glysoja_045178, glysoja_021009, glysoja_043179, glysoja_030784, glysoja_029902, glysoja_049024, glysoja_009675,
glysoja_027331, glysoja_011503, glysoja_008620, glysoja_021622, glysoja_034721, glysoja_035721, glysoja_008220, glysoja_039062, glysoja_030223, glysoja_036761, glysoja_004570, glysoja_040087, glysoja_046602, glysoja_002328, glysoja_017477, glysoja_013965, glysoja_025137, glysoja_045502, glysoja_044167, glysoja_012170, glysoja_013569, glysoja_031305, glysoja_038556, glysoja_011412, glysoja_008739,
glysoja_028851, glysoja_014059, glysoja_037845, glysoja_030566, glysoja_036977, glysoja_048652, glysoja_040295, glysoja_016079, glysoja_004718, glysoja_022766, glysoja_014266, glysoja_003150, glysoja_031140, glysoja_036716, glysoja_005166, glysoja_027192, glysoja_047941, glysoja_014761, glysoja_004618, glysoja_016673, glysoja_028623, glysoja_006759, glysoja_038552, glysoja_012120, glysoja_018353,
glysoja_005783, glysoja_000246, glysoja_024063, glysoja_008990, glysoja_005641, glysoja_027939, glysoja_009651, glysoja_017038, glysoja_029035, glysoja_047734, glysoja_045639, glysoja_022420, glysoja_019734, glysoja_022001, glysoja_042755, glysoja_019973, glysoja_019616, glysoja_031083, glysoja_011343, glysoja_034579, glysoja_006086, glysoja_036875, glysoja_033442, glysoja_024981, glysoja_020964,
glysoja_010458, glysoja_036268, glysoja_031863, glysoja_011127, glysoja_010990, glysoja_000722, glysoja_048758, glysoja_024384, glysoja_040567, glysoja_045323, glysoja_036882, glysoja_041808, glysoja_010682, glysoja_019035, glysoja_015857, glysoja_002309, glysoja_007483, glysoja_013775, glysoja_024340, glysoja_005524, glysoja_015339, glysoja_037172, glysoja_047323, glysoja_029727, glysoja_041993,
glysoja_041239, glysoja_035277, glysoja_010500, glysoja_028454, glysoja_031805, glysoja_033362, glysoja_047235, glysoja_015116, glysoja_032434, glysoja_032696, glysoja_027431, glysoja_035302, glysoja_002964, glysoja_041807, glysoja_044333, glysoja_026561, glysoja_020552, glysoja_048468, glysoja_042314, glysoja_030686, glysoja_025802, glysoja_042910, glysoja_013853, glysoja_036737, glysoja_008972,
glysoja_006187, glysoja_012617, glysoja_014044, glysoja_018227, glysoja_006014, glysoja_013527, glysoja_045959, glysoja_000318, glysoja_050319, glysoja_023694, glysoja_028939, glysoja_041503, glysoja_031680, glysoja_010011, glysoja_043551, glysoja_003877, glysoja_016196, glysoja_000313, glysoja_023656, glysoja_008203, glysoja_028906, glysoja_043180, glysoja_002304, glysoja_028574, glysoja_025247,
glysoja_016865, glysoja_024879, glysoja_023343, glysoja_039616, glysoja_003955, glysoja_018844, glysoja_031194, glysoja_025013, glysoja_031811, glysoja_026411, glysoja_014989, glysoja_033289, glysoja_037694, glysoja_037933, glysoja_037054, glysoja_012861, glysoja_019667, glysoja_005388, glysoja_019348, glysoja_031080, glysoja_047177, glysoja_028041, glysoja_026037, glysoja_018016, glysoja_044584,
glysoja_017563, glysoja_003646, glysoja_000106, glysoja_013255, glysoja_047939, glysoja_002347, glysoja_017841, glysoja_020873, glysoja_050372, glysoja_035919, glysoja_043146, glysoja_021112, glysoja_003470, glysoja_001094, glysoja_035108, glysoja_006638, glysoja_039311, glysoja_047962, glysoja_036664, glysoja_010712, glysoja_018827, glysoja_022463, glysoja_005761, glysoja_017379, glysoja_049213,
glysoja_026727, glysoja_032302, glysoja_044504, glysoja_042456, glysoja_036001, glysoja_026635, glysoja_039812, glysoja_030257, glysoja_046538, glysoja_034727, glysoja_048781, glysoja_019662, glysoja_024021, glysoja_030893, glysoja_005437, glysoja_036238, glysoja_014839, glysoja_035321, glysoja_044426, glysoja_031315, glysoja_012173, glysoja_017316, glysoja_047124, glysoja_005604, glysoja_035366,
glysoja_006849, glysoja_039688, glysoja_020897, glysoja_002177, glysoja_039115, glysoja_030440, glysoja_030927, glysoja_003240, glysoja_018850, glysoja_023108, glysoja_021371, glysoja_023949, glysoja_046179, glysoja_017888, glysoja_005474, glysoja_014604, glysoja_041402, glysoja_046803, glysoja_008634, glysoja_023359, glysoja_006341, glysoja_037711, glysoja_028134, glysoja_017682, glysoja_031074,
glysoja_019629, glysoja_045737, glysoja_006591, glysoja_004959, glysoja_029561, glysoja_049931, glysoja_016645, glysoja_033083, glysoja_020641, glysoja_034578, glysoja_021929, glysoja_034333, glysoja_030618, glysoja_049086, glysoja_001621, glysoja_023232, glysoja_039055, glysoja_015164, glysoja_023649, glysoja_040101, glysoja_043194, glysoja_006415, glysoja_040669, glysoja_046633, glysoja_046300,
glysoja_031139, glysoja_013178, glysoja_004910, glysoja_037712, glysoja_011586, glysoja_045134, glysoja_036549, glysoja_015595, glysoja_036178, glysoja_020536, glysoja_045083, glysoja_038437, glysoja_049199, glysoja_039716, glysoja_017270, glysoja_021885, glysoja_008587, glysoja_016680, glysoja_047247, glysoja_043044, glysoja_043078, glysoja_001456, glysoja_010220, glysoja_043692, glysoja_029901,
glysoja_022443, glysoja_042186, glysoja_005933, glysoja_021103, glysoja_016766, glysoja_017329, glysoja_045211, glysoja_017983, glysoja_003371, glysoja_037200, glysoja_012119, glysoja_006160, glysoja_005705, glysoja_042308, glysoja_029180, glysoja_049536, glysoja_045400, glysoja_032816, glysoja_028076, glysoja_029585, glysoja_039750, glysoja_014733, glysoja_036194, glysoja_013239, glysoja_037536,
glysoja_000765, glysoja_028759, glysoja_004116, glysoja_013321, glysoja_028516, glysoja_043796, glysoja_025079, glysoja_000939, glysoja_011763, glysoja_042859, glysoja_026296, glysoja_004256, glysoja_040240, glysoja_041163, glysoja_005813, glysoja_014351, glysoja_041120, glysoja_048130, glysoja_019700, glysoja_019602, glysoja_031628, glysoja_016674, glysoja_047119, glysoja_019353, glysoja_040422,
glysoja_023084, glysoja_029080, glysoja_026807, glysoja_043501, glysoja_013251, glysoja_037863, glysoja_025485, glysoja_034892, glysoja_008721, glysoja_018066, glysoja_006802, glysoja_029879, glysoja_029288, glysoja_042461, glysoja_040925, glysoja_035936, glysoja_020286, glysoja_038611, glysoja_017224, glysoja_032229, glysoja_047025, glysoja_030034, glysoja_007815, glysoja_011488, glysoja_042037,
glysoja_009079, glysoja_021063, glysoja_013700, glysoja_005347, glysoja_038699, glysoja_019994, glysoja_032204, glysoja_013559, glysoja_004645, glysoja_045695, glysoja_004348, glysoja_026750, glysoja_045822, glysoja_039818, glysoja_000459, glysoja_041111, glysoja_038671, glysoja_027426, glysoja_037224, glysoja_008160, glysoja_050194, glysoja_043211, glysoja_032506, glysoja_039430, glysoja_026721,
glysoja_034243, glysoja_030925, glysoja_000705, glysoja_007912, glysoja_007891, glysoja_037554, glysoja_037427, glysoja_021286, glysoja_030762, glysoja_045257, glysoja_044906, glysoja_033975, glysoja_044724, glysoja_046047, glysoja_003180, glysoja_046211, glysoja_005138, glysoja_040230, glysoja_040372, glysoja_011574, glysoja_007933, glysoja_003967, glysoja_043485, glysoja_015126, glysoja_025590,
glysoja_020216, glysoja_016681, glysoja_008224, glysoja_011370, glysoja_036658, glysoja_044758, glysoja_029652, glysoja_005571, glysoja_046877, glysoja_048106, glysoja_027483, glysoja_045297, glysoja_028245, glysoja_010178, glysoja_026857, glysoja_031790, glysoja_008798, glysoja_021736, glysoja_034357, glysoja_044797, glysoja_008175, glysoja_016148, glysoja_011544, glysoja_013473, glysoja_021427,
glysoja_010754, glysoja_027321, glysoja_028032, glysoja_048102, glysoja_023542, glysoja_022191, glysoja_025617, glysoja_036517, glysoja_018426, glysoja_020471, glysoja_003881, glysoja_016175, glysoja_009686, glysoja_040072, glysoja_001594, glysoja_008357, glysoja_031107, glysoja_041413, glysoja_018852, glysoja_008605, glysoja_018965, glysoja_007321, glysoja_039381, glysoja_014387, glysoja_018543,
glysoja_024404, glysoja_011758, glysoja_007292, glysoja_050134, glysoja_035284, glysoja_032580, glysoja_019806, glysoja_011471, glysoja_004381, glysoja_012124, glysoja_009827, glysoja_025403, glysoja_030444, glysoja_022237, glysoja_006883, glysoja_032382, glysoja_045245, glysoja_028765, glysoja_003783, glysoja_023931, glysoja_044424, glysoja_042994, glysoja_008373, glysoja_035667, glysoja_013915,
glysoja_011103, glysoja_041602, glysoja_016818, glysoja_009383, glysoja_022414, glysoja_011205, glysoja_038059, glysoja_008873, glysoja_038977, glysoja_031045, glysoja_008560, glysoja_046091, glysoja_043154, glysoja_030598, glysoja_008012, glysoja_039024, glysoja_046995, glysoja_029321, glysoja_000682, glysoja_018410, glysoja_005164, glysoja_028804, glysoja_021805, glysoja_026294, glysoja_003223

Regulon: glysoja_024577 targets
